Pathway: Amino sugar and nucleotide sugar metabolism - Bradyrhizobium zaerense LLZ17
KEGG pathway bral00520
Organism: Bradyrhizobium zaerense LLZ17
Projected from a reference pathway through KEGG orthologs, so not all of it need apply to this organism.
Only part of this genome's gene assignments is listed here.
Class: Metabolism > Glycan biosynthesis and metabolism

UDP-MurNAc biosynthesis, Fru-6P => UDP-MurNAc (module M00995, complete in this genome):
1) D-Fructose 6-phosphate => D-Glucosamine 6-phosphate. Reaction R00768.
2) D-Glucosamine 6-phosphate <=> alpha-D-Glucosamine 1-phosphate. Reaction R02060.
3) alpha-D-Glucosamine 1-phosphate => N-Acetyl-alpha-D-glucosamine 1-phosphate. Acetyl-CoA + alpha-D-Glucosamine 1-phosphate <=> CoA + N-Acetyl-alpha-D-glucosamine 1-phosphate (R05332, EC 2.3.1.157). Catalysed by bifunctional UDP-N-acetylglucosamine pyrophosphorylase / glucosamine-1-phosphate N-acetyltransferase: glmU (AB8Z38_06665).
4) N-Acetyl-alpha-D-glucosamine 1-phosphate => UDP-N-acetyl-alpha-D-glucosamine. UTP + N-Acetyl-alpha-D-glucosamine 1-phosphate <=> Diphosphate + UDP-N-acetyl-alpha-D-glucosamine (R00416, EC 2.7.7.23). Catalysed by bifunctional UDP-N-acetylglucosamine pyrophosphorylase / glucosamine-1-phosphate N-acetyltransferase: glmU.
5) UDP-N-acetyl-alpha-D-glucosamine => UDP-N-acetyl-3-(1-carboxyvinyl)-D-glucosamine. Phosphoenolpyruvate + UDP-N-acetyl-alpha-D-glucosamine <=> UDP-N-acetyl-3-(1-carboxyvinyl)-D-glucosamine + Orthophosphate (R00660, EC 2.5.1.7). Catalysed by UDP-N-acetylglucosamine 1-carboxyvinyltransferase: murA (AB8Z38_24485).
6) UDP-N-acetyl-3-(1-carboxyvinyl)-D-glucosamine => UDP-N-acetylmuramate. Reaction R03191 or R03192.

Further reactions:
* alpha-D-Glucose 6-phosphate <=> D-Glucose 1-phosphate. D-Glucose 1-phosphate <=> alpha-D-Glucose 6-phosphate (R00959, EC 5.4.2.2). Catalysed by phosphoglucomutase: pgm (AB8Z38_15535).
* UDP-glucose <=> UDP-alpha-D-galactose (R00291, EC 5.1.3.2). Catalysed by UDP-glucose 4-epimerase: galE (AB8Z38_00550).
* D-Glucose 1-phosphate <=> ADP-glucose. ATP + D-Glucose 1-phosphate <=> Diphosphate + ADP-glucose (R00948, EC 2.7.7.27). Catalysed by glucose-1-phosphate adenylyltransferase: glgC (AB8Z38_33620).

Modules complete in this genome:
* UDP-Glc biosynthesis, Glc => UDP-Glc (M00549)
* UDP-GlcNAc biosynthesis, prokaryotes, Fru-6P => UDP-GlcNAc (M00909)
* UDP-MurNAc biosynthesis, Fru-6P => UDP-MurNAc (M00995)
